EMBL GEMs Roseivirga spongicola UST030701 084: Glucan Metabolism
Organism: Roseivirga spongicola UST030701 084
5 reactions and 3 genes.
The model file names no subsystems; reactions are grouped by the subsystem or pathway that their identifiers have in BiGG, VMH, KEGG or MetaCyc, so a group may be only a fragment of its pathway.

1. Glucan hydrolysis by beta-1,4- and beta-1,3 glucosidase (GLS)
   3 H2O + Beta-1,3/1,4-glucan (Barley, n=4, Glc beta1->3,4 Glc) => 4 D-Glucose  (cytosol)
   Genes: WP_068221739.1 or WP_068222416.1

2. Glucan hydrolysis by beta-1,4- and beta-1,3 glucosidase (GLS2)
   5 H2O + Beta-1,3/1,4-glucan (Barley, n=6, Glc beta1->3,4 Glc) => 6 D-Glucose  (cytosol)
   Genes: WP_068221739.1 or WP_068222416.1

3. Glucan hydrolysis by beta-1,4- and beta-1,3 glucosidase (GLS2e)
   249 H2O + Beta-1,3/1,4-glucan (Barley, n=1500, Glc beta1->3,4 Glc) => 250 Beta-1,3/1,4-glucan (Barley, n=6, Glc beta1->3,4 Glc)  (extracellular space)
   Genes: WP_068222029.1

4. Glucan hydrolysis by beta-1,4- and beta-1,3 glucosidase (GLS3e)
   309 H2O + Beta-1,3/1,4-glucan (Barley, n=1500, Glc beta1->3,4 Glc) => 180 Beta-1,3/1,4-glucan (Barley, n=4, Glc beta1->3,4 Glc) + 130 Beta-1,3/1,4-glucan (Barley, n=6, Glc beta1->3,4 Glc)  (extracellular space)
   Genes: WP_068222029.1

5. Glucan hydrolysis by beta-1,4- and beta-1,3 glucosidase (GLSe)
   374 H2O + Beta-1,3/1,4-glucan (Barley, n=1500, Glc beta1->3,4 Glc) => 375 Beta-1,3/1,4-glucan (Barley, n=4, Glc beta1->3,4 Glc)  (extracellular space)
   Genes: WP_068222029.1

Genes: WP_068221739.1, WP_068222416.1, WP_068222029.1